Lrp6
Organism: Mus musculus (translated from human by orthology)
Identifier: A0A0N4SUL9

Regulation collected from pathway and interaction resources:
1. Wnt3a (Protein Wnt-3a) activates Lrp6 [BioGRID, CellCall, CellTalkDB, DIP, Fantom5, HINT, HPRD, IntAct, NetPath, REACH, Ramilowski2015, SIGNOR, SPIKE, STRING, Sparser, Wang, connectomeDB2020, iTALK; PMID 19910923, 14739301, 21944579, 22726442, 33961781, 12897152, 13, 19339249, 20093360, 16890161, 18772438, 22491013, 23400998, 24265322, 25336320, 15578921, 21078818]
2. Dkk1 (Dickkopf-related protein 1) activates (majority of sources) or inhibits Lrp6 [CancerCellMap, CellCall, CellPhoneDB, CellTalkDB, Cui2007, DIP, ELM, Fantom5, HINT, HPMR, HPRD, IntAct, KEGG, LMPID, NetPath, Ramilowski2015, SIGNOR, SPIKE, STRING, SignaLink3, Wang, connectomeDB2020, iTALK; PMID 11448771, 11516963, 11357136, 12527209, 29925589, 21944579, 21984209, 22000856, 27524201, 28052259, 33961781, 11, 19339249, 18988627, 21071413, 23331499]
3. Gsk3b (Glycogen synthase kinase-3 beta) activates Lrp6 [ACSN, HINT, HPRD, IntAct, Lit-BM-17, PhosphoPoint, PhosphoSite, REACH, SIGNOR, SignaLink3, Sparser, Wang, iPTMnet; PMID 17318175, 19366350, 21406690, 21606194, 21709260, 16365045, 16890161, 19107203, 24642411, 16341017, 22357953, 33388549, 16340998, 23331499]
4. Csnk1g1 (Casein kinase I isoform gamma-1) activates (majority of sources) or inhibits Lrp6 [NCI-PID, PhosphoSite, SIGNOR, SignaLink3, Wang, iPTMnet; PMID 16341016, 17569865, 18772438, 21304492, 24412065, 26140605, 16341017, 18077588, 19107203, 19309792, 16340998, 23331499]
5. Csnk1a1 activates Lrp6 [PhosphoSite, SIGNOR, SignaLink3, Wang, iPTMnet; PMID 14731402, 16341017, 16890161, 21887268, 24794231, 25301071, 25735981, 27821587, 34615853, 20229235, 23331499]
6. Gsk3a (Glycogen synthase kinase-3 alpha) activates Lrp6 [ACSN, ELM, HINT, IntAct, PhosphoSite, SIGNOR, SPIKE, Wang, iPTMnet; PMID 17318175, 19366350, 21406690, 21606194, 21709260, 14731402, 24642411, 16365045, 30824926, 35487243, 20229235]
7. Mapk1 (Mitogen-activated protein kinase 1) activates Lrp6 [ACSN, SIGNOR, iPTMnet; PMID 11226259, 12063245, 12738796, 15547943, 17496910, 18039929, 19541618, 19565474, 21965663, 20974802]
8. Mapk3 (Mitogen-activated protein kinase 3) activates Lrp6 [ACSN, PhosphoSite, SIGNOR, iPTMnet; PMID 11226259, 12063245, 12738796, 15547943, 17496910, 18039929, 19541618, 19565474, 21965663, 20974802]
9. Cdk14 (Cyclin-dependent kinase 14) activates Lrp6 [ACSN, PhosphoSite, SIGNOR, Sparser, dbPTM, iPTMnet; PMID 18077588, 20059949, 20229235, 20627573, 30930164, 24794231, 16341017, 17698587, 19801552]
10. Wnt1 (Proto-oncogene Wnt-1) activates Lrp6 [CancerCellMap, CellCall, CellTalkDB, Fantom5, HINT, HPRD, NetPath, REACH, Ramilowski2015, SIGNOR, SPIKE, STRING, SignaLink3, Wang, connectomeDB2020, iTALK; PMID 11029007, 11448771, 11, 29444668, 21078818, 10557084, 18988627, 21071413, 23331499]
11. Dab2 inhibits Lrp6 [ACSN, SIGNOR; PMID 15518237, 17318175, 19561074, 19581931, 20460648, 21304492, 21498506, 22491013]
12. Dkk2 (Dickkopf-related protein 2) acts on Lrp6 [CellCall, CellPhoneDB, CellTalkDB, Cui2007, DIP, Fantom5, HINT, HPMR, HPRD, LMPID, Ramilowski2015, STRING, Wang, connectomeDB2020, iTALK; PMID 11357136, 11742004, 12527209, 29925589, 21944579, 33961781]
13. Sost (Sclerostin) activates (majority of sources) or inhibits Lrp6 [CellCall, CellTalkDB, DIP, ELM, Fantom5, HINT, HPMR, ICELLNET, IntAct, KEGG, LMPID, Ramilowski2015, Wang, connectomeDB2020, iTALK; PMID 15778503, 21944579, 22696217, 15908424, 33097721, 33961781]
14. Csnk1d (Casein kinase I isoform delta) activates Lrp6 [REACH, SIGNOR, SignaLink3; PMID 23778311, 35487243, 20229235, 23331499]
15. Fzd8 (Frizzled-8) activates Lrp6 [HINT, HPRD, NetPath, SIGNOR, SPIKE, Wang; PMID 11029007, 11448771, 20093360, 21078818]
16. Kremen1 (Kremen protein 1) activates Lrp6 [Cellinker, HINT, SignaLink3; PMID 29925589, 27524201, 12050670, 23331499]
17. Wnt5a (Protein Wnt-5a) activates Lrp6 [CellCall, CellTalkDB, Cellinker, NetPath, SIGNOR; PMID 23462101, 18606138, 19056682, 15578921]
18. Csnk1e activates Lrp6 [PhosphoSite, SIGNOR, SignaLink3, iPTMnet; PMID 16513652, 20229235, 23331499]
19. Grk6 activates Lrp6 [SIGNOR, SignaLink3, iPTMnet; PMID 19801552, 20229235, 23331499]
20. Kremen2 (Kremen protein 2) activates (majority of sources) or inhibits Lrp6 [Cellinker, SIGNOR, SignaLink3, Wang; PMID 29925589, 12050670, 23331499]
21. Prkaca (cAMP-dependent protein kinase catalytic subunit alpha) activates Lrp6 [ACSN, PhosphoSite, SIGNOR, iPTMnet; PMID 21262972, 21406690, 18981475]
22. Rspo1 activates Lrp6 [ACSN, CellTalkDB, Fantom5, HPMR, NetPath, Ramilowski2015, STRING, Wang, connectomeDB2020, iTALK; PMID 17804805, 18400942, 17976036]
23. Sostdc1 (Sclerostin domain-containing protein 1) acts on Lrp6 [CellPhoneDB, CellTalkDB, LMPID, connectomeDB2020; PMID 12900447, 21944579, 20724449]
24. Wnt2 (Protein Wnt-2) activates Lrp6 [CellCall, CellTalkDB, Cellinker, Fantom5, SIGNOR, STRING, iTALK; PMID 32196115, 23209147, 15578921]
25. Znrf3 (E3 ubiquitin-protein ligase ZNRF3) inhibits Lrp6 [BioGRID, SIGNOR; PMID 36131013, 22575959, 23151663]
26. Caprin2 (Caprin-2) activates Lrp6 [SIGNOR, SignaLink3; PMID 19619488, 23331499]
27. Ccn2 (CCN family member 2) activates Lrp6 [CellTalkDB, Cellinker, Fantom5, HPMR, Ramilowski2015, SIGNOR, Wang, connectomeDB2020, iTALK; PMID 15105373, 18528331]
28. Fzd5 (Frizzled-5) activates Lrp6 [CancerCellMap, HPRD, SIGNOR, Wang; PMID 12857724, 18077588]
29. Grk5 (G protein-coupled receptor kinase 5) activates Lrp6 [NCI-PID, SIGNOR, Wang, iPTMnet; PMID 19801552, 2787365]
30. Pth (Parathyroid hormone) acts on Lrp6 [CellTalkDB, REACH, Sparser; PMID 22589223, 19884009]
31. Rspo3 (R-spondin-3) acts on Lrp6 [CellTalkDB, Cellinker, Fantom5, NetPath, Ramilowski2015, connectomeDB2020, iTALK, talklr; PMID 16543246, 17976036]
32. Src (Proto-oncogene tyrosine-protein kinase Src) inhibits Lrp6 [SIGNOR, Sparser; PMID 33388549, 25391905]
33. Wnt10b (Protein Wnt-10b) activates Lrp6 [CellCall, Cellinker, SIGNOR; PMID 23209147, 15578921]
34. Wnt3 (Proto-oncogene Wnt-3) activates Lrp6 [CellCall, CellTalkDB, Fantom5, HPMR, Ramilowski2015, SIGNOR, STRING, Wang, connectomeDB2020, iTALK; PMID 18528331, 15578921]
35. Wnt7a (Protein Wnt-7a) activates Lrp6 [CellCall, CellTalkDB, Fantom5, SIGNOR, STRING, iTALK; PMID 12857724, 15578921]
36. Wnt8a (Protein Wnt-8a) acts on Lrp6 [CellCall, Cellinker, REACH, Sparser; PMID 23209147, 24316074]
37. Wnt9a (Protein Wnt-9a) activates Lrp6 [CellCall, Cellinker, SIGNOR; PMID 23209147, 15578921]
38. Amer1 (APC membrane recruitment protein 1) activates Lrp6 [SIGNOR; PMID 21304492]
39. Apoe (Apolipoprotein E) acts on Lrp6 [CellTalkDB; PMID 22461740]
40. App (Amyloid-beta precursor protein) acts on Lrp6 [CellTalkDB; PMID 30232325]
41. Bmp4 (Bone morphogenetic protein 4) acts on Lrp6 [CellTalkDB; PMID 19553665]
42. Cav1 (Caveolin-1) activates Lrp6 [InnateDB, SIGNOR; PMID 16890161]
43. Cdh1 activates Lrp6 [SIGNOR; PMID 20940130]
44. Cklf (Chemokine-like factor) acts on Lrp6 [CellTalkDB, HuRI; PMID 32103204]
45. Cripto (Teratocarcinoma-derived growth factor) activates Lrp6 [SignaLink3; PMID 23022962]
46. Csnk1g3 activates Lrp6 [SIGNOR; PMID 35487243]
47. Dkk4 (Dickkopf-related protein 4) inhibits Lrp6 [CellCall, CellTalkDB, Cellinker, Wang, connectomeDB2020; PMID 29925589]
48. Dvl1 (Segment polarity protein dishevelled homolog DVL-1) activates Lrp6 [SIGNOR, Wang; PMID 17569865]
49. Dvl2 (Segment polarity protein dishevelled homolog DVL-2) activates Lrp6 [SIGNOR, Wang; PMID 10196136]
50. Dvl3 (Segment polarity protein dishevelled homolog DVL-3) acts on Lrp6 [Sparser, Wang; PMID 22357953]
51. Fzd2 (Frizzled-2) activates Lrp6 [SIGNOR, Wang; PMID 18077588]
52. Fzd4 (Frizzled-4) activates Lrp6 [SIGNOR, Wang; PMID 18077588]
53. Igfbp4 (Insulin-like growth factor-binding protein 4) acts on Lrp6 [CellTalkDB, Cellinker, Fantom5, Ramilowski2015, STRING, connectomeDB2020, iTALK; PMID 18528331]
54. Mapk8 activates Lrp6 [SIGNOR; PMID 20974802]
55. Pth1r (Parathyroid hormone/parathyroid hormone-related peptide receptor) activates Lrp6 [SIGNOR; PMID 23151663]
56. Sik2 activates Lrp6 [SIGNOR; PMID 35277657]
57. Wnt10a (Protein Wnt-10a) activates Lrp6 [SIGNOR; PMID 15578921]
58. Wnt11 (Protein Wnt-11) activates Lrp6 [SIGNOR; PMID 15578921]
59. Wnt16 (Protein Wnt-16) activates Lrp6 [KEGG, SIGNOR; PMID 15578921]
60. Wnt2b (Protein Wnt-2b) acts on Lrp6 [CellCall, Cellinker; PMID 23209147]
61. Wnt4 (Protein Wnt-4) activates Lrp6 [SIGNOR; PMID 15578921]
62. Wnt5b (Protein Wnt-5b) activates Lrp6 [SIGNOR; PMID 15578921]
63. Wnt6 (Protein Wnt-6) acts on Lrp6 [CellCall, Cellinker; PMID 23209147]
64. Wnt8b activates Lrp6 [SIGNOR; PMID 15578921]
65. Wnt9b (Protein Wnt-9b) activates Lrp6 [CellCall, CellTalkDB, NetPath, SIGNOR; PMID 20093360]
66. Signalling regulators without a cited paper, each inhibits Lrp6: Apcdd1, Cda, Kcnn1 [KEGG]; Serpinf1 [CellCall, KEGG]; Ubb [Cui2007, Wang]; Wif1 [Wang]
67. Signalling regulators without a cited paper, each acts on Lrp6: Apob [CellTalkDB, Fantom5, STRING, iTALK]
68. Signalling regulators without a cited paper, each activates Lrp6: Atp6v0a4, Atp6v0d1, Atp6v0d2, Atp6v1b1, Atp6v1d, Atp6v1f, Atp6v1g1, Atp6v1g2, Atp6v1g3, Atp6v1h [Wang]; Bambi [KEGG]
69. Ar (Androgen receptor) regulates transcription of Lrp6 [HTRIdb; PMID 20610535]
70. Foxp3 (Forkhead box protein P3) regulates transcription of Lrp6 [HTRIdb; PMID 20554955]
71. Binding partners, no direction known: Antxr1 [HPRD, SPIKE; PMID 16564009, 17145710]; Antxr2 [HPRD, SPIKE; PMID 16564009, 17145710]; Fzd1 [CancerCellMap, Cui2007, NetPath, SPIKE, Wang; PMID 14739301]; Fzd10 [KEGG, Wang]; Lrp6 [DIP, HINT, HPRD, IntAct, NetPath, SPIKE; PMID 21984209, 12897152, 22000856, 33097721, 11448771, 14739301, 19056682, 19075000, 19339249, 20093360]; Lrrk2 [HINT, IntAct, Lit-BM-17; PMID 22899650, 27013965]